L-threonine biosynthesis in Liquorilactobacillus cacaonum DSM 21116

Class: Amino-acid biosynthesis. Proteins placed by automatic annotation (unreviewed entries).

Sub-pathway: L-threonine from L-aspartate
Step 1 of 5: aspartate kinase (EC 2.7.2.4). Genes: FC80_GL000708 (A0A0R2CG93)
  L-aspartate + ATP = 4-phospho-L-aspartate + ADP [RHEA:23776]
Step 2 of 5: aspartate-semialdehyde dehydrogenase (EC 1.2.1.11). Genes: asd (FC80_GL000760, A0A0R2CHN2)
  L-aspartate 4-semialdehyde + phosphate + NADP(+) = 4-phospho-L-aspartate + NADPH + H(+) [RHEA:24284]
Step 3 of 5: homoserine dehydrogenase (EC 1.1.1.3). Genes: FC80_GL001570 (A0A0R2CX87)
  L-homoserine + NADP(+) = L-aspartate 4-semialdehyde + NADPH + H(+) [RHEA:15761]
Step 4 of 5: homoserine kinase (EC 2.7.1.39). Genes: thrB (FC80_GL001569, A0A0R2CM16)
  L-homoserine + ATP = O-phospho-L-homoserine + ADP + H(+) [RHEA:13985]
